One subsystem of EMBL GEMs Domibacillus tundrae PAMC 80007, a genome-scale metabolic model of Domibacillus tundrae PAMC 80007: 5 reactions and 5 genes.
The model file names no subsystems; reactions are grouped by the subsystem or pathway that their identifiers have in BiGG, VMH, KEGG or MetaCyc, so a group may be only a fragment of its pathway.

- 5-amino-1-(5-phospho-D-ribosyl)imidazole + H2O → 4-Amino-5-hydroxymethyl-2-methylpyrimidine + Glycolaldehyde + 0.5 O2 + Phosphate in the cytosol. 4 amino 5 hydroxymethyl 2 methylpyrimidine synthetase, encoded by WP_046180001.1.
- Dethiobiotin + 2 Sulfur → Biotin + H+ + Hydrogen sulfide in the cytosol. Biotin synthase (EC 2.8.1.6), encoded by WP_046181362.1.
- 2 S-Adenosyl-L-methionine + Uroporphyrinogen III → 2 S-Adenosyl-L-homocysteine + 2 H+ + Dihydrosirohydrochlorin in the cytosol. Uroporphyrinogen methyltransferase (EC 2.1.1.107), encoded by WP_082091542.1.
- NAD+ + Dihydrosirohydrochlorin → H+ + NADH + Sirohydrochlorin in the cytosol. Sirohydrochlorin dehydrogenase  NAD (EC 1.3.1.76), encoded by WP_046180251.1.
- Fe2+ + Sirohydrochlorin → 2 H+ + Siroheme in the cytosol. Sirohydrochlorin ferrochetalase (EC 4.99.1.4), encoded by WP_046180250.1.

Subsystem: Coenzymes and prosthetic groups